FoF1-type ATP synthase in Sphingosinithalassobacter tenebrarum zrk23

Genome GCF_011057975.1 (Alphaproteobacteria); 9 of 12 orthologous groups present.

- AtpA, FoF1-type ATP synthase, alpha subunit (COG0056; EC 7.1.2.2): G5C33_RS03070 (WP_165325871.1, 504 aa), G5C33_RS05250 (WP_165326257.1, 509 aa)
- AtpD, FoF1-type ATP synthase, beta subunit (COG0055; EC 7.1.2.2): G5C33_RS03040 (WP_206518682.1, 473 aa), G5C33_RS05235 (WP_165326254.1, 490 aa)
- AtpG, FoF1-type ATP synthase, gamma subunit (COG0224; EC 7.1.2.2): G5C33_RS05245 (WP_165326256.1, 296 aa), G5C33_RS19405 (WP_165325872.1, 185 aa), G5C33_RS19410 (WP_165325873.1, 105 aa)
- AtpH, FoF1-type ATP synthase, delta subunit (COG0712; EC 7.1.2.2): G5C33_RS05255 (WP_228275274.1, 182 aa)
- AtpC, FoF1-type ATP synthase, epsilon subunit (COG0355; EC 7.1.2.2): G5C33_RS03045 (WP_165325866.1, 141 aa), G5C33_RS05230 (WP_165326253.1, 83 aa)
- AtpB, FoF1-type ATP synthase, membrane subunit a (COG0356; EC 7.1.2.2): G5C33_RS03055 (WP_165325868.1, 233 aa), G5C33_RS05140 (WP_165328718.1, 253 aa)
- AtpF, FoF1-type ATP synthase, membrane subunit b or b' (COG0711; EC 7.1.2.2): G5C33_RS03065 (WP_165325870.1, 243 aa), G5C33_RS05150 (WP_165326238.1, 163 aa), G5C33_RS05155 (WP_165326239.1, 200 aa)
- AtpE, FoF1-type ATP synthase, membrane subunit c/Archaeal/vacuolar-type H+-ATPase, subunit K (COG0636; EC 7.1.2.2): G5C33_RS03060 (WP_165325869.1, 82 aa), G5C33_RS05145 (WP_165326237.1, 77 aa)
- AtpZ, FoF1-type ATP synthase AtpZ/Atp1/AtpQ subunit, putative Ca2+/Mg2+ transporter (COG5336; EC 7.1.2.2): G5C33_RS05135 (WP_165326236.1, 105 aa)
Not found in this genome: AtpI (COG3312), Atp1 (COG5756), AtpR (COG5757)
